Organism: Domibacillus antri. Proteins placed by automatic annotation (unreviewed entries).

Sub-pathway: glycine from L-serine
Step 1 of 1: glycine hydroxymethyltransferase (EC 2.1.2.1). Genes: glyA (BTO30_01795, A0A1Q8QA05)
  (6R)-5,10-methylene-5,6,7,8-tetrahydrofolate + glycine + H2O = (6S)-5,6,7,8-tetrahydrofolate + L-serine [RHEA:15481]

Pathway: glycine biosynthesis (amino-acid biosynthesis) in Domibacillus antri.
